Protein homeostasis > ubiquitin-proteasome system > ubiquitin-fold protein conjugation > Cullin-based ubiquitylation complexes > SKP1-CUL1-FBX (SCF) E3 ubiquitin ligase complexes > target protein binding component SKP1/ASK1
Sorghum bicolor, MapMan bin assignment (PLAZA 5.0)

Identifier: 19.2.2.8.1.2
Parent bin: Protein homeostasis > ubiquitin-proteasome system > ubiquitin-fold protein conjugation > Cullin-based ubiquitylation complexes > SKP1-CUL1-FBX (SCF) E3 ubiquitin ligase complexes

Genes assigned to this bin (11):
LOC8064413, LOC8064873, LOC8072612, LOC8063324, LOC110437409, LOC8074154, LOC8081481, LOC110433716, LOC8061579, LOC8063496, LOC8075674
